A KEGG organism pathway
Organism: Sulfurimonas paralvinellae (Prokaryotes > Bacteria > Campylobacterota > Sulfurimonas)
Projected from a reference pathway through KEGG orthologs, so not all of it need apply to this organism.

[Interactions and regulation (reference wiring, genes placed by orthology)]
* Key: -> activation, -| inhibition, => induced expression, =| repressed expression, --- binding, -+- dissociation, ..> indirect effect, -/- lost interaction, ... state change.
* FM071_00790 [moaD] --- FM071_03575 [moeB]/FM071_03690 [moeZR]
* FM071_00790 [moaD] -> FM071_00795 [MOCS2B]
* nifS -> FM071_03575 [moeB]/FM071_03690 [moeZR]
* nifS -> thiI

[Genes]
* nifS (FM071_09965): cysteine desulfurase, NifS family [K04487; EC 2.8.1.7]
* mnmA (FM071_02925): tRNA 2-thiouridine(34) synthase MnmA [K00566; EC 2.8.1.13]
* FM071_00795: molybdenum cofactor biosynthesis protein MoaE [K03635; EC 2.8.1.12]
* moaA (FM071_09120): GTP 3',8-cyclase MoaA [K03639; EC 4.1.99.22]
* FM071_00790: MoaD/ThiS family protein [K03636]
* FM071_03575: thiamine biosynthesis protein ThiF [K21029; EC 2.7.7.80]
* FM071_03690: sulfurtransferase [K21147; EC 2.7.7.80, 2.7.7.-, 2.8.1.11, 2.8.1.-]
* moaC (FM071_09985): cyclic pyranopterin monophosphate synthase MoaC [K03637; EC 4.6.1.17]
* FM071_04535: molybdopterin adenylyltransferase [K03831; EC 2.7.7.75]
* thiI (FM071_04860): tRNA 4-thiouridine(8) synthase ThiI [K03151; EC 2.8.1.4]
* thiS (FM071_06815): sulfur carrier protein ThiS [K03154]

The pathway described above: Sulfur relay system - Sulfurimonas paralvinellae
KEGG pathway spal04122
Class: Genetic Information Processing > Folding, sorting and degradation
